Pathway: D-Amino acid metabolism - Streptomyces malaysiensis HNM0141
KEGG pathway ssoi00470
Organism: Streptomyces malaysiensis HNM0141 (Prokaryotes > Bacteria > Actinomycetota > Streptomyces)
Projected from a reference pathway through KEGG orthologs, so not all of it need apply to this organism.
Class: Metabolism > Metabolism of other amino acids

Hydroxyproline degradation, trans-4-hydroxy-L-proline => 2-oxoglutarate (module M00948, partly present):
1) Hydroxyproline <=> cis-4-Hydroxy-D-proline. Reaction R03296. No gene is listed for this step.
2) cis-4-Hydroxy-D-proline => 1-Pyrroline-4-hydroxy-2-carboxylate. Reaction R11428. No gene is listed for this step.
3) 1-Pyrroline-4-hydroxy-2-carboxylate => 2,5-Dioxopentanoate. 1-Pyrroline-4-hydroxy-2-carboxylate + H2O <=> 2,5-Dioxopentanoate + Ammonia (R02280, EC 3.5.4.22). Catalysed by 1-pyrroline-4-hydroxy-2-carboxylate deaminase: I1A49_43690.
4) 2,5-Dioxopentanoate => 2-Oxoglutarate. 2,5-Dioxopentanoate + NADP+ + H2O <=> 2-Oxoglutarate + NADPH + H+ (R00264, EC 1.2.1.26). Catalysed by 2,5-dioxopentanoate dehydrogenase: I1A49_43840.

Further reactions:
* D-Arginine => D-Ornithine. D-Arginine + H2O <=> D-Ornithine + Urea (R02458, EC 3.5.3.10). Catalysed by guanidinobutyrase / D-arginase: speB (I1A49_05170), speB (I1A49_41955).
* L-Arginine <=> D-Arginine (R00567, EC 5.1.1.10). Catalysed by amino-acid racemase: I1A49_00080.
* L-Alanine <=> D-Alanine (R00401, EC 5.1.1.1). Catalysed by alanine racemase: alr (I1A49_26555).
* D-Alanine => D-Alanyl-D-alanine. ATP + 2 D-Alanine <=> ADP + Orthophosphate + D-Alanyl-D-alanine (R01150, EC 6.3.2.4). Catalysed by D-alanine-D-alanine ligase: I1A49_31300.
* L-Glutamine <=> D-Glutamine (R00579, EC 5.1.1.10). Catalysed by amino-acid racemase: I1A49_00080.
* D-Glutamine => D-Glutamate. D-Glutamine + H2O <=> D-Glutamate + Ammonia (R01579, EC 3.5.1.2). Catalysed by glutaminase: I1A49_29760, I1A49_37860; phosphoribosylformylglycinamidine synthase subunit PurQ / glutaminase: purQ (I1A49_24690).
* D-Glutamate => UDP-N-acetylmuramoyl-L-alanyl-D-glutamate. ATP + UDP-N-acetylmuramoyl-L-alanine + D-Glutamate <=> ADP + Orthophosphate + UDP-N-acetylmuramoyl-L-alanyl-D-glutamate (R02783, EC 6.3.2.9). Catalysed by UDP-N-acetylmuramoylalanine--D-glutamate ligase: I1A49_13240.
* N-Acetyl-D-glutamate <=> N-Acetyl-L-glutamate (R13097, EC 5.1.1.25). Catalysed by L-Ala-D/L-Glu epimerase / N-acetyl-D-glutamate racemase: I1A49_07745.
* L-Glutamate <=> D-Glutamate (R00260, EC 5.1.1.3). Catalysed by glutamate racemase: I1A49_07355.
* L-Serine <=> D-Serine (R00589, EC 5.1.1.10). Catalysed by amino-acid racemase: I1A49_00080.
* L-Ornithine <=> D-Ornithine (R00672, EC 5.1.1.10). Catalysed by amino-acid racemase: I1A49_00080.
* D-Phenylalanine => Phenylpyruvate. D-Phenylalanine + H2O + Quinone <=> Phenylpyruvate + Ammonia + Hydroquinone (R01374, EC 1.4.5.1). Catalysed by D-amino-acid dehydrogenase: I1A49_22445, I1A49_44675.
* L-Cysteine <=> D-Cysteine (R00903, EC 5.1.1.10). Catalysed by amino-acid racemase: I1A49_00080.
* D-Cysteine => Pyruvate. D-Cysteine + H2O <=> Hydrogen sulfide + Ammonia + Pyruvate (R01874, EC 4.4.1.15). Catalysed by D-cysteine desulfhydrase: I1A49_41450.
* L-Proline <=> D-Proline (R01255, EC 5.1.1.4). Catalysed by proline racemase: I1A49_43695, I1A49_46515.
* LL-2,6-Diaminoheptanedioate <=> meso-2,6-Diaminoheptanedioate (R02735, EC 5.1.1.7). Catalysed by diaminopimelate epimerase: I1A49_32270.
* meso-2,6-Diaminoheptanedioate => L-Lysine. meso-2,6-Diaminoheptanedioate <=> L-Lysine + CO2 (R00451, EC 4.1.1.20). Catalysed by diaminopimelate decarboxylase: I1A49_11495, I1A49_19680, lysA (I1A49_30160), lysA (I1A49_35185), I1A49_36945.
* L-Lysine <=> D-Lysine (R00460, EC 5.1.1.10). Catalysed by amino-acid racemase: I1A49_00080.
